Phenylalanine, tyrosine and tryptophan biosynthesis in Lelliottia amnigena
Subsystem of Lelliottia_amnigena_S13_bc13_testmultiplegenomes (TheMEMOLab/SalmonMicrobialGenomeAtlas_SMGA), a genome-scale metabolic model of Lelliottia amnigena. It holds 21 reactions and 21 genes.
The model file names no subsystems; reactions are grouped by the subsystem or pathway that their identifiers have in BiGG, VMH, KEGG or MetaCyc, so a group may be only a fragment of its pathway.

1. L arogenate NAD plus oxidoreductase, EC 1.3.1.43, 1.3.1.79
   NAD+ + L-Arogenate → CO2 + NADH + L-Tyrosine  (cytosol)
   Genes: Lelliottia_amnigena_S13_bc13__testmultiplegenomes.RAST.CDS.5202

2. Phosphoenolpyruvate D erythrose 4 phosphate C 1 carboxyvinyltransferase phosphate hydrolysing 2 carboxy 2 oxoethyl forming, EC 2.5.1.54, 4.1.2.15
   H2O + Phosphoenolpyruvate + D-Erythrose 4-phosphate → Phosphate + 2-Dehydro-3-deoxy-D-arabino-heptonate 7-phosphate  (cytosol)
   Genes: Lelliottia_amnigena_S13_bc13__testmultiplegenomes.RAST.CDS.2503 or Lelliottia_amnigena_S13_bc13__testmultiplegenomes.RAST.CDS.1879 or Lelliottia_amnigena_S13_bc13__testmultiplegenomes.RAST.CDS.5201

3. 2 Dehydro 3 deoxy D arabino heptonate 7 phosphate phosphate lyase cyclyzing, EC 4.2.3.4
   2-Dehydro-3-deoxy-D-arabino-heptonate 7-phosphate → Phosphate + 3-Dehydroquinate  (cytosol)
   Genes: Lelliottia_amnigena_S13_bc13__testmultiplegenomes.RAST.CDS.4292

4. 3 Dehydroquinate hydro lyase, EC 4.2.1.10
   3-Dehydroquinate → H2O + 3-Dehydroshikimate  (cytosol)
   Genes: Lelliottia_amnigena_S13_bc13__testmultiplegenomes.RAST.CDS.4424

5. Shikimate NADP plus 3 oxidoreductase, EC 1.1.1.25, 1.1.1.282
   NADP+ + Shikimate ⇌ H+ + NADPH + 3-Dehydroshikimate  (cytosol)
   Genes: Lelliottia_amnigena_S13_bc13__testmultiplegenomes.RAST.CDS.4394

6. Shikimate pyrroloquinoline quinone 3 oxidoreductase, EC 1.1.5.8, 1.1.99.25
   Pyrroloquinoline-quinone + Shikimate ⇌ Reduced pyrroloquinoline-quinone + 3-Dehydroshikimate  (cytosol)
   Genes: Lelliottia_amnigena_S13_bc13__testmultiplegenomes.RAST.CDS.1498

7. Quinate pyrroloquinoline quinone 3 oxidoreductase, EC 1.1.5.8, 1.1.99.25
   Pyrroloquinoline-quinone + quint → 3-Dehydroquinate + Reduced pyrroloquinoline-quinone  (cytosol)
   Genes: Lelliottia_amnigena_S13_bc13__testmultiplegenomes.RAST.CDS.1498

8. ATP shikimate 3 phosphotransferase, EC 2.7.1.71
   ATP + Shikimate → H+ + ADP + Shikimate 5-phosphate  (cytosol)
   Genes: (Lelliottia_amnigena_S13_bc13__testmultiplegenomes.RAST.CDS.2918 or Lelliottia_amnigena_S13_bc13__testmultiplegenomes.RAST.CDS.2919) or Lelliottia_amnigena_S13_bc13__testmultiplegenomes.RAST.CDS.4291

9. Phosphoenolpyruvate 3 phosphoshikimate 5 O 1 carboxyvinyl transferase, EC 2.5.1.19
   Phosphoenolpyruvate + Shikimate 5-phosphate ⇌ Phosphate + 5-O-(1-Carboxyvinyl)-3-phosphoshikimate  (cytosol)
   Genes: Lelliottia_amnigena_S13_bc13__testmultiplegenomes.RAST.CDS.5202 or Lelliottia_amnigena_S13_bc13__testmultiplegenomes.RAST.CDS.2298

10. 5 O 1 Carboxyvinyl 3 phosphoshikimate phosphate lyase chorismate forming, EC 4.2.3.5
   5-O-(1-Carboxyvinyl)-3-phosphoshikimate → Phosphate + Chorismate  (cytosol)
   Genes: Lelliottia_amnigena_S13_bc13__testmultiplegenomes.RAST.CDS.206

11. chorismate pyruvate lyase amino accepting anthranilate forming, EC 4.1.3.27
   Ammonium + Chorismate → H2O + H+ + Pyruvate + Anthranilate  (cytosol)
   Genes: (Lelliottia_amnigena_S13_bc13__testmultiplegenomes.RAST.CDS.1071 or Lelliottia_amnigena_S13_bc13__testmultiplegenomes.RAST.CDS.1070) and (Lelliottia_amnigena_S13_bc13__testmultiplegenomes.RAST.CDS.1068 or Lelliottia_amnigena_S13_bc13__testmultiplegenomes.RAST.CDS.1069)

12. N 5 Phospho D ribosylanthranilate pyrophosphate phosphoribosyl transferase, EC 2.4.2.18
   5-Phospho-alpha-D-ribose 1-diphosphate + Anthranilate → H+ + Diphosphate + N-(5-Phospho-D-ribosyl)anthranilate  (cytosol)
   Genes: Lelliottia_amnigena_S13_bc13__testmultiplegenomes.RAST.CDS.1068 or Lelliottia_amnigena_S13_bc13__testmultiplegenomes.RAST.CDS.1069

13. N 5 Phospho beta D ribosylanthranilate ketol isomerase, EC 5.3.1.24
   N-(5-Phospho-D-ribosyl)anthranilate ⇌ 1-(2-Carboxyphenylamino)-1-deoxy-D-ribulose 5-phosphate  (cytosol)
   Genes: Lelliottia_amnigena_S13_bc13__testmultiplegenomes.RAST.CDS.1067

14. 1 2 Carboxyphenylamino 1 deoxy D ribulose 5 phosphate carboxy lyasecyclizing, EC 4.1.1.48
   H+ + 1-(2-Carboxyphenylamino)-1-deoxy-D-ribulose 5-phosphate → H2O + CO2 + C'-(3-Indolyl)-glycerol 3-phosphate  (cytosol)
   Genes: Lelliottia_amnigena_S13_bc13__testmultiplegenomes.RAST.CDS.1067

15. 1S 2R 1 C indol 3 ylglycerol 3 phosphate D glyceraldehyde 3 phosphate lyase, EC 4.1.2.8, 4.2.1.20
   C'-(3-Indolyl)-glycerol 3-phosphate ⇌ Indole + Glyceraldehyde 3-phosphate  (cytosol)
   Genes: Lelliottia_amnigena_S13_bc13__testmultiplegenomes.RAST.CDS.1065 and Lelliottia_amnigena_S13_bc13__testmultiplegenomes.RAST.CDS.1066

16. L serine hydro lyase adding indole L tryptophan forming, EC 4.2.1.122, 4.2.1.20
   L-Serine + Indole → H2O + L-Tryptophan  (cytosol)
   Genes: Lelliottia_amnigena_S13_bc13__testmultiplegenomes.RAST.CDS.1066 and Lelliottia_amnigena_S13_bc13__testmultiplegenomes.RAST.CDS.1065

17. Chorismate pyruvate lyase amino accepting, EC 4.1.3.27
   L-Glutamine + Chorismate → H+ + Pyruvate + L-Glutamate + Anthranilate  (cytosol)
   Genes: (Lelliottia_amnigena_S13_bc13__testmultiplegenomes.RAST.CDS.1069 or Lelliottia_amnigena_S13_bc13__testmultiplegenomes.RAST.CDS.1068) and (Lelliottia_amnigena_S13_bc13__testmultiplegenomes.RAST.CDS.1070 or Lelliottia_amnigena_S13_bc13__testmultiplegenomes.RAST.CDS.1071)

18. Chorismate pyruvatemutase, EC 5.4.99.5
   Chorismate → Prephenate  (cytosol)
   Genes: (Lelliottia_amnigena_S13_bc13__testmultiplegenomes.RAST.CDS.5202 or Lelliottia_amnigena_S13_bc13__testmultiplegenomes.RAST.CDS.5204) or Lelliottia_amnigena_S13_bc13__testmultiplegenomes.RAST.CDS.5204

19. prephenate hydro lyase decarboxylating phenylpyruvate forming, EC 4.2.1.51, 4.2.1.91
   H+ + Prephenate → H2O + CO2 + Phenylpyruvate  (cytosol)
   Genes: (Lelliottia_amnigena_S13_bc13__testmultiplegenomes.RAST.CDS.5202 or Lelliottia_amnigena_S13_bc13__testmultiplegenomes.RAST.CDS.5204) or Lelliottia_amnigena_S13_bc13__testmultiplegenomes.RAST.CDS.5204

20. Prephenate NAD plus oxidoreductasedecarboxylating, EC 1.3.1.12
   NAD+ + Prephenate → CO2 + NADH + 3-(4-Hydroxyphenyl)pyruvate  (cytosol)
   Genes: Lelliottia_amnigena_S13_bc13__testmultiplegenomes.RAST.CDS.5202 or Lelliottia_amnigena_S13_bc13__testmultiplegenomes.RAST.CDS.2298

21. Prephenate NADP plus oxidoreductasedecarboxylating, EC 1.3.1.13
   NADP+ + Prephenate → CO2 + NADPH + 3-(4-Hydroxyphenyl)pyruvate  (cytosol)
   Genes: Lelliottia_amnigena_S13_bc13__testmultiplegenomes.RAST.CDS.5202